One subsystem of EMBL GEMs Eubacterium ruminantium ATCC 17233, a genome-scale metabolic model of Eubacterium ruminantium ATCC 17233: 4 reactions.
The model file names no subsystems; reactions are grouped by the subsystem or pathway that their identifiers have in BiGG, VMH, KEGG or MetaCyc, so a group may be only a fragment of its pathway.

1. 1,4-alpha-D-glucan transport via diffusion (extracellular to periplasm) irreversible, EC 2.4.1.161
   1,4-alpha-D-glucan [extracellular space] → 1,4-alpha-D-glucan [periplasm]

2. 3OXOADPt LPAREN ex RPAREN
   3-Oxoadipate [extracellular space] ⇌ 3-Oxoadipate [periplasm]

3. 4-hydroxyphenylacetate transport via diffusion (extracellular to periplasm)
   4-Hydroxyphenylacetate [extracellular space] ⇌ 4-Hydroxyphenylacetate [periplasm]

4. Nitrogen exchange, diffusion (extra-organism to periplasm)
   Nitrogen [extracellular space] ⇌ Nitrogen [periplasm]

Subsystem: Transport, Outer Membrane